Carbohydrate-active enzymes of one genome, by CAZy family (locus or protein name [GenBank protein]).
Glycoside Hydrolases (GH) in 33 proteins; GlycosylTransferases (GT) in 39 proteins; Carbohydrate Esterases (CE) in 2 proteins; Carbohydrate-Binding Modules (CBM) in 10 proteins

GH1
  ACMYSE_05365 [YDF28619.1]
  ACMYSE_08625 [YDF29220.1]
GH2
  ACMYSE_03680 [YDF30184.1]
GH8
  ACMYSE_05720 [YDF28685.1]
GH13
  ACMYSE_09875 (TreC) [YDF29453.1]
  ACMYSE_08085 [YDF29118.1]
  ACMYSE_03645 (DexB) [YDF30177.1]
GH23
  ACMYSE_04290 [YDF30295.1]
GH25
  ACMYSE_06630 [YDF28855.1]
  ACMYSE_05270 [YDF28601.1]
GH32
  ACMYSE_01980 [YDF29874.1]
  ACMYSE_09130 [YDF29316.1]
GH66
  ACMYSE_01075 [YDF29706.1]
GH68
  ACMYSE_01985 [YDF29875.1]
GH70
  ACMYSE_06095 [YDF28753.1]
  ACMYSE_06100 [YDF28754.1]
  ACMYSE_03530 [YDF30154.1]
  ACMYSE_03420 [YDF30132.1]
  ACMYSE_03520 [YDF30152.1]
  ACMYSE_06105 [YDF28755.1]
GH73
  ACMYSE_05550 [YDF28653.1]
  ACMYSE_07895 [YDF29084.1]
  ACMYSE_00860 [YDF29682.1]
  ACMYSE_04560 [YDF30347.1]
GH77
  ACMYSE_05185 (MalQ) [YDF28585.1]
GH87
  ACMYSE_06560 [YDF28844.1]
GHnc
  ACMYSE_00645 [YDF29643.1]
  ACMYSE_10340 [YDF29537.1]
  ACMYSE_01570 (MltG) [YDF29795.1]
GT2
  ACMYSE_05435 [YDF28631.1]
  ACMYSE_02970 [YDF30052.1]
  ACMYSE_06110 [YDF28756.1]
  ACMYSE_05420 [YDF28628.1]
  ACMYSE_02920 [YDF30045.1]
  ACMYSE_02925 [YDF30046.1]
  ACMYSE_03330 [YDF30120.1]
  ACMYSE_02900 [YDF30041.1]
  ACMYSE_05725 [YDF28686.1]
GT2+GT4
  ACMYSE_02945 [YDF30424.1]
GT2+GT8
  ACMYSE_03295 [YDF30113.1]
GT4
  ACMYSE_02965 (Cps2T) [YDF30051.1]
  ACMYSE_07435 [YDF29001.1]
  ACMYSE_03310 [YDF30116.1]
  ACMYSE_05430 [YDF28630.1]
  ACMYSE_02955 [YDF30050.1]
  ACMYSE_07440 [YDF29002.1]
  ACMYSE_02270 (GtfA) [YDF29921.1]
GT5
  ACMYSE_03210 (GlgA) [YDF30098.1]
GT8
  ACMYSE_03300 (fragment) [YDF30114.1]
  ACMYSE_03305 [YDF30115.1]
  ACMYSE_03325 [YDF30119.1]
  ACMYSE_03315 [YDF30117.1]
  ACMYSE_03340 [YDF30122.1]
  ACMYSE_02275 (GtfB) [YDF29922.1]
GT8+GT101
  ACMYSE_03335 [YDF30121.1]
GT26
  ACMYSE_05445 [YDF28633.1]
GT28
  ACMYSE_06450 [YDF28822.1]
GT35
  ACMYSE_03215 [YDF30099.1]
  ACMYSE_05180 (GlgP) [YDF28584.1]
GT51
  ACMYSE_09805 (Pbp1B) [YDF29439.1]
  ACMYSE_01400 (Pbp2A) [YDF29766.1]
  ACMYSE_01515 (Pbp1A) [YDF29786.1]
GT113
  ACMYSE_03320 [YDF30118.1]
GT119
  ACMYSE_07955 (FtsW) [YDF29094.1]
GTnc
  ACMYSE_02935 (fragment) [YDF30048.1]
CE4
  ACMYSE_08235 [YDF29148.1]
CE9
  ACMYSE_07870 (NagA) [YDF29079.1]
CBM41+CBM41+CBM48+GH13
  ACMYSE_05265 [YDF28600.1]
CBM41+CBM48+GH13
  ACMYSE_03190 (PulA) (fragment) [YDF30094.1]
CBM48+GH13
  ACMYSE_03195 (GlgB) [YDF30095.1]
CBM50
  ACMYSE_09320 [YDF29354.1]
  ACMYSE_10345 [YDF29538.1]
  ACMYSE_06655 [YDF28860.1]
  ACMYSE_02410 [YDF29948.1]
CBM66+GH32+CBM66
  ACMYSE_04050 [YDF30252.1]

This is Streptococcus salivarius LTH 7310.